Abscisate biosynthesis in Rhodamnia argentea

Class: Plant hormone biosynthesis. Proteins placed by automatic annotation (unreviewed entries).

Member: zeaxanthin epoxidase (EC 1.14.15.21). Genes: LOC115746964 (A0A8B8PVM0)
  all-trans-zeaxanthin + 4 reduced [2Fe-2S]-[ferredoxin] + 2 O2 + 4 H(+) = all-trans-violaxanthin + 4 oxidized [2Fe-2S]-[ferredoxin] + 2 H2O [RHEA:32443]
